XMP biosynthesis via de novo pathway in Streptomyces paludis

Class: Purine metabolism. Proteins placed by automatic annotation (unreviewed entries).

Sub-pathway: XMP from IMP
Step 1 of 1: IMP dehydrogenase (EC 1.1.1.205). Genes: guaB (DVK44_21330, A0A345HSU9)
  IMP + NAD(+) + H2O = XMP + NADH + H(+) [RHEA:11708]
